Path2Models BMID000000140618: Glycerophospholipid metabolism
Organism: Drosophila ananassae
38 reactions and 54 genes.
The model assigns no subsystems; reactions are grouped by the KEGG pathway of their KEGG reaction, so a group may be only a fragment of its pathway. Arrows are two-way because the pipeline did not curate directions.

- H(+) + CMP + a 1-phosphatidyl-1D-myo-inositol <=> myo-inositol + a CDP-diacylglycerol in the intracellular. CDP-diacylglycerol:myo-inositol 3-phosphatidyltransferase (EC 2.7.8.11), encoded by Pis [Dana_GF22242]. KEGG R01802.
- H(+) + diphosphate(3-) + a CDP-diacylglycerol <=> H(+) + a 1,2-diacylglycerol-3-phosphate + CTP(3-) in the intracellular. CTP:phosphatidate cytidyltransferase (EC 2.7.7.41), encoded by Cds [Dana_GF23961]. KEGG R01799.
- 1,2-diacyl-sn-glycerol + phosphate <=> a 1,2-diacylglycerol-3-phosphate + H2O in the intracellular. 1,2-diacyl-sn-glycerol 3-phosphate phosphohydrolase (EC 3.1.3.4, 3.1.3.81), encoded by LOC6493844 [Dana_GF10978] or LOC6493845 [Dana_GF10979] or LOC6493846 [Dana_GF10980] or LOC6493847 [Dana_GF10981] or Lpin [Dana_GF11207] or LOC6494684 [Dana_GF11822] or LOC6495923 [Dana_GF13080] or LOC6506104 [Dana_GF23463] or Dgk [Dana_GF11233] or Dgkepsilon [Dana_GF11811] or Dana_GF17029 or LOC6500954 [Dana_GF18176] or Dana_GF19186. KEGG R02239.
- a 1,2-diacylglycerol-3-phosphate + CoA <=> 1-acyl-sn-glycerol 3-phosphate + acyl-CoA in the intracellular. acyl-CoA:1-acyl-sn-glycerol-3-phosphate 2-O-acyltransferase (EC 2.3.1.51), encoded by Agpat3 [Dana_GF10214] or Agpat4 [Dana_GF10215] or Agpat1 [Dana_GF21388]. KEGG R02241.
- CoA + 1-acyl-sn-glycerol 3-phosphate <=> acyl-CoA + sn-glycerol 3-phosphate(2-) in the intracellular. acyl-CoA:sn-glycerol-3-phosphate 1-O-acyltransferase (EC 2.3.1.15), encoded by Gpat4 [Dana_GF11367] or mino [Dana_GF18869]. KEGG R00851.
- CoA + 1-acylglycerone 3-phosphate <=> acyl-CoA + glycerone phosphate in the intracellular. Acyl-CoA:glycerone-phosphate O-acyltransferase (EC 2.3.1.42), encoded by Dhap-at [Dana_GF17273]. KEGG R01013.
- a 1,2-diacyl-sn-glycero-3-phosphocholine + CoA <=> acyl-CoA + 1-acylglycerophosphocholine in the intracellular. Acyl-CoA:1-acyl-sn-glycero-3-phosphocholine O-acyltransferase (EC 2.3.1.23, 2.3.1.51), encoded by nes [Dana_GF10775] or LPCAT [Dana_GF22630]. KEGG R01318.
- H(+) + fatty acid anion + 1-acylglycerophosphocholine <=> H(+) + a 1,2-diacyl-sn-glycero-3-phosphocholine + H2O in the intracellular. Phosphatidylcholine 2-acylhydrolase (EC 3.1.1.4), encoded by sPLA2 [Dana_GF12957] or LOC6499402 [Dana_GF16607] or LOC6503543 [Dana_GF20851] or GIIIspla2 [Dana_GF21312] or GXIVsPLA2 [Dana_GF24097] or iPLA2-VIA [Dana_GF24681]. KEGG R01313, R01315.
- 3-sn-phosphatidyl-L-serine + choline <=> a 1,2-diacyl-sn-glycero-3-phosphocholine + L-serine in the intracellular. R07377 (EC 2.7.8.-), encoded by l(3)77CDf [Dana_GF24124]. KEGG R07377.
- H(+) + a 1,2-diacylglycerol-3-phosphate + choline <=> a 1,2-diacyl-sn-glycero-3-phosphocholine + H2O in the intracellular. Phosphatidylcholine phosphatidohydrolase (EC 3.1.4.4), encoded by Pld [Dana_GF11052] or Pld3 [Dana_GF14741]. KEGG R01310.
- ethanolamine + 3-sn-phosphatidyl-L-serine <=> sn-glycero-3-phosphoethanolamine zwitterion + L-serine in the intracellular. L-1-phosphatidylethanolamine:L-serine phosphatidyltransferase (EC 2.7.8.29), encoded by Pisd [Dana_GF17036]. KEGG R07376.
- H2O + sn-glycero-3-phosphoethanolamine zwitterion <=> a 1,2-diacylglycerol-3-phosphate + ethanolamine in the intracellular. Phosphatidylethanolamine phosphatidohydrolase (EC 3.1.4.4), encoded by Pld [Dana_GF11052] or Pld3 [Dana_GF14741]. KEGG R02051.
- H(+) + a 1,2-diacylglycerol-3-phosphate + ADP <=> ATP + 1,2-diacyl-sn-glycerol in the intracellular. ATP:1,2-diacylglycerol 3-phosphotransferase (EC 2.7.1.107), encoded by Dgk [Dana_GF11233] or Dgkepsilon [Dana_GF11811] or Dana_GF17029 or LOC6500954 [Dana_GF18176] or Dana_GF19186 or LOC6493844 [Dana_GF10978] or LOC6493845 [Dana_GF10979] or LOC6493846 [Dana_GF10980] or LOC6493847 [Dana_GF10981] or Lpin [Dana_GF11207] or LOC6494684 [Dana_GF11822] or LOC6495923 [Dana_GF13080] or LOC6506104 [Dana_GF23463]. KEGG R02240.
- H(+) + CMP + sn-glycero-3-phosphoethanolamine zwitterion <=> CDP-ethanolamine(1-) + 1,2-diacyl-sn-glycerol in the intracellular. CDPethanolamine:1,2-diacylglycerol ethanolaminephosphotransferase (EC 2.7.8.1), encoded by LOC6497073 [Dana_GF14245] or LOC6505498 [Dana_GF22846]. KEGG R02057.
- H(+) + a 1,2-diacylglycerol-3-phosphate + CDP <=> 1,2-diacyl-sn-glycerol + CTP(3-) in the intracellular. CTP:1,2-diacyl-sn-glycerol 3-phosphotransferase (EC 2.7.1.174), encoded by LOC6493844 [Dana_GF10978] or LOC6493845 [Dana_GF10979] or LOC6493846 [Dana_GF10980] or LOC6493847 [Dana_GF10981] or Lpin [Dana_GF11207] or Dgk [Dana_GF11233] or Dgkepsilon [Dana_GF11811] or LOC6494684 [Dana_GF11822] or LOC6495923 [Dana_GF13080] or Dana_GF17029 or LOC6500954 [Dana_GF18176] or Dana_GF19186 or LOC6506104 [Dana_GF23463]. KEGG R09944.
- H(+) + choline phosphate + CTP(3-) <=> H(+) + diphosphate(3-) + CDP-choline(1-) in the intracellular. CTP:choline-phosphate cytidylyltransferase (EC 2.7.7.15), encoded by Pcyt1 [Dana_GF24772] or Pcyt2 [Dana_GF24774]. KEGG R01890.
- H(+) + diphosphate(3-) + CDP-ethanolamine(1-) <=> H(+) + phosphoethanolamine + CTP(3-) in the intracellular. CTP:ethanolamine-phosphate cytidylyltransferase (EC 2.7.7.14), encoded by Pect [Dana_GF15564]. KEGG R02038.
- H(+) + phosphoethanolamine + ADP <=> ethanolamine + ATP in the intracellular. ATP:ethanolamine O-phosphotransferase (EC 2.7.1.82), encoded by LOC6497250 [Dana_GF14425] or eas [Dana_GF19030]. KEGG R01468.
- H2O + sn-glycero-3-phosphoethanolamine zwitterion <=> H(+) + fatty acid anion + 1-acyl-sn-glycero-3-phosphoethanolamine in the intracellular. Phosphatidylethanolamine 2-acylhydrolase (EC 3.1.1.4), encoded by sPLA2 [Dana_GF12957] or LOC6499402 [Dana_GF16607] or LOC6503543 [Dana_GF20851] or GIIIspla2 [Dana_GF21312] or GXIVsPLA2 [Dana_GF24097] or iPLA2-VIA [Dana_GF24681]. KEGG R02053.
- H2O + 1-acyl-sn-glycero-3-phosphoethanolamine <=> H(+) + sn-glycero-3-phosphoethanolamine zwitterion + fatty acid anion in the intracellular. 1-Acyl-sn-glycero-3-phosphoethanolamine aldehydohydrolase (EC 3.1.1.5), encoded by sws [Dana_GF20991]. KEGG R03416.
- H2O + 2-acyl-sn-glycero-3-phosphoethanolamine <=> sn-glycero-3-phosphoethanolamine zwitterion + fatty acid anion in the intracellular. L-2-Lysophosphatidylethanolamine aldehydohydrolase (EC 3.1.1.5), encoded by sws [Dana_GF20991] or Apt1 [Dana_GF25278]. KEGG R03417.
- H2O + 2-acylglycerophosphocholine <=> H(+) + L-alpha-glycerophosphocholine + fatty acid anion in the intracellular. R02744 (EC 3.1.1.5), encoded by sws [Dana_GF20991] or Apt1 [Dana_GF25278]. KEGG R02744, R02747.
- H2O + 1-acylglycerophosphocholine <=> L-alpha-glycerophosphocholine + fatty acid anion in the intracellular. 1-Acyl-sn-glycero-3-phosphocholine acylhydrolase (EC 3.1.1.4, 3.1.1.5), encoded by LOC6497593 [Dana_GF14774] or sws [Dana_GF20991]. KEGG R02746, R07291.
- CoA + sn-glycero-3-phosphoethanolamine zwitterion <=> acyl-CoA + 1-acyl-sn-glycero-3-phosphoethanolamine in the intracellular. Acyl-CoA:1-acyl-sn-glycero-3-phosphoethanolamine O-acyltransferase (EC 2.3.1.23, 2.3.1.51), encoded by nes [Dana_GF10775]. KEGG R04480.
- CoA + a 1-phosphatidyl-1D-myo-inositol <=> acyl-CoA + 1-acylglycerophosphoinositol in the intracellular. acyl-CoA:1-acyl-sn-glycero-3-phosphoinositol O-acyltransferase (EC 2.3.1.-, 2.3.1.51), encoded by Agpat3 [Dana_GF10214] or Agpat4 [Dana_GF10215] or frj [Dana_GF21527]. KEGG R09034.
- CoA + a cardiolipin <=> a monolysocardiolipin + acyl-CoA in the intracellular. R09037 (EC 2.3.1.-), encoded by Taz [Dana_GF13095]. KEGG R09037.
- CoA + sn-glycerol 3-phosphate(2-) <=> acyl-CoA + 1-acyl-sn-glycero-3-phosphoglycerol in the intracellular. acyl-CoA:1-acyl-sn-glycero-3-phosphoglycerol O-acyltransferase (EC 2.3.1.-, 2.3.1.51), encoded by LPCAT [Dana_GF22630]. KEGG R09036.
- CoA + 3-sn-phosphatidyl-L-serine <=> 1-acyl-sn-glycero-3-phosphoserine + acyl-CoA in the intracellular. acyl-CoA:1-acyl-sn-glycero-3-phosphoserine O-acyltransferase (EC 2.3.1.-, 2.3.1.51), encoded by nes [Dana_GF10775]. KEGG R09035.
- H(+) + 3-sn-phosphatidyl-L-serine <=> CO(2) + sn-glycero-3-phosphoethanolamine zwitterion in the intracellular. Phsophatidyl-L-serine carboxy-lyase (EC 4.1.1.65), encoded by Pisd [Dana_GF17036]. KEGG R02055.
- H(+) + NADH(2-) + glycerone phosphate <=> sn-glycerol 3-phosphate(2-) + NAD(+) in the intracellular. sn-Glycerol-3-phosphate:NAD+ 2-oxidoreductase (EC 1.1.1.261, 1.1.1.8, 1.1.1.94), encoded by Gpdh2 [Dana_GF13315] or Gpdh1 [Dana_GF15589]. KEGG R00842.
- H(+) + sn-glycerol 3-phosphate(2-) + FAD <=> H(+) + FADH2 + glycerone phosphate in the intracellular. sn-Glycerol-3-phosphate:(acceptor) 2-oxidoreductase (EC 1.1.5.3, 1.1.99.5), encoded by Gpo2 [Dana_GF13183] or Gpo1 [Dana_GF13366] or Gpo3 [Dana_GF22995]. KEGG R00848.
- H(+) + CMP + 3-(3-sn-phosphatidyl)-sn-glycerol 1-phosphate <=> a CDP-diacylglycerol + sn-glycerol 3-phosphate(2-) in the intracellular. CDP-diacylglycerol:sn-glycerol-3-phosphate 3-phosphatidyltransferase (EC 2.7.8.5), encoded by PGS1 [Dana_GF17865]. KEGG R01801.
- H(+) + CMP + a cardiolipin <=> a CDP-diacylglycerol + sn-glycerol 3-phosphate(2-) in the intracellular. CDP-diacylglycerol:phosphatidylglycerol 3-phosphatidyltransferase (EC 2.7.8.-, 2.7.8.5), encoded by CLS [Dana_GF18236]. KEGG R02030.
- alditol + a cardiolipin <=> 2 sn-glycerol 3-phosphate(2-) in the intracellular. R07390 (EC 2.7.8.-), encoded by CLS [Dana_GF18236]. KEGG R07390.
- H(+) + choline phosphate + ADP <=> ATP + choline in the intracellular. ATP:choline phosphotransferase (EC 2.7.1.32), encoded by LOC6497250 [Dana_GF14425]. KEGG R01021.
- H2O + acetylcholine <=> H(+) + acetate + choline in the intracellular. Acetylcholine aectylhydrolase (EC 3.1.1.7, 3.1.1.8), encoded by LOC6500183 [Dana_GF17399]. KEGG R01026.
- CoA + acetylcholine <=> acetyl-CoA(4-) + choline in the intracellular. Acetyl-CoA:choline O-acetyltransferase (EC 2.3.1.6), encoded by ChAT [Dana_GF17123]. KEGG R01023.
- H2O + choline phosphate <=> phosphate + choline in the intracellular. Phosphocholine phosphohydrolase (EC 2.7.7.15, 3.1.3.75), encoded by LOC6497250 [Dana_GF14425]. KEGG R06871.

Genes: LOC6493844, LOC6493845, LOC6493846, LOC6493847, Lpin, LOC6494684, LOC6495923, LOC6506104, Dgk, Dgkepsilon, Dana_GF17029, LOC6500954, Dana_GF19186, Agpat3, Agpat4, Agpat1, Gpat4, mino, Pis, l(3)77CDf, Dhap-at, nes, LPCAT, Pcyt1, Pcyt2, LOC6497250, LOC6500183, ChAT, Pect, eas, sPLA2, LOC6499402, LOC6503543, GIIIspla2, GXIVsPLA2, iPLA2-VIA, Pld, Pld3, Gpdh2, Gpdh1, Gpo2, Gpo1, Gpo3, LOC6497073, LOC6505498, sws, Apt1, Cds, Pisd, LOC6497593, PGS1, CLS, frj, Taz